Organism: Oryza glaberrima
Source: PlantRegMap
Method: promoter motif matches that lie in conserved elements or pass the FunTFBS conservation filter

Targets with a functional binding site (FunTFBS) (18):
EPlOGLG00000001798 EPlOGLG00000001859 EPlOGLG00000003814 EPlOGLG00000012401 EPlOGLG00000014445 EPlOGLG00000029124 EPlOGLG00000031467 EPlOGLG00000039896 EPlOGLG00000041096 ORGLA02G0297400 ORGLA03G0166500 ORGLA03G0324500 ORGLA05G0227500 ORGLA07G0044400 ORGLA07G0189400 ORGLA07G0236600 ORGLA10G0052000 ORGLA11G0057500

Targets with a motif in a conserved element (132):
EPlOGLG00000001237, EPlOGLG00000002322, EPlOGLG00000003874, EPlOGLG00000004454, EPlOGLG00000004902, EPlOGLG00000005062, EPlOGLG00000005718, EPlOGLG00000008803, EPlOGLG00000009695, EPlOGLG00000010249, EPlOGLG00000010980, EPlOGLG00000011283, EPlOGLG00000011428, EPlOGLG00000011453, EPlOGLG00000011746, EPlOGLG00000011826, EPlOGLG00000012506, EPlOGLG00000012784, EPlOGLG00000013371, EPlOGLG00000013779, EPlOGLG00000014023, EPlOGLG00000014211, EPlOGLG00000016918, EPlOGLG00000017383, EPlOGLG00000018108,
EPlOGLG00000018730, EPlOGLG00000018922, EPlOGLG00000018923, EPlOGLG00000019427, EPlOGLG00000020008, EPlOGLG00000020429, EPlOGLG00000020891, EPlOGLG00000021075, EPlOGLG00000021353, EPlOGLG00000022078, EPlOGLG00000022701, EPlOGLG00000023897, EPlOGLG00000024052, EPlOGLG00000024478, EPlOGLG00000025096, EPlOGLG00000026697, EPlOGLG00000028425, EPlOGLG00000028446, EPlOGLG00000030978, EPlOGLG00000031545, EPlOGLG00000031958, EPlOGLG00000031986, EPlOGLG00000033272, EPlOGLG00000035625, EPlOGLG00000036225,
EPlOGLG00000036537, EPlOGLG00000036978, EPlOGLG00000039838, EPlOGLG00000039839, EPlOGLG00000039840, EPlOGLG00000039843, EPlOGLG00000039845, EPlOGLG00000039846, EPlOGLG00000039847, EPlOGLG00000039848, EPlOGLG00000040157, EPlOGLG00000041005, ORGLA01G0059700, ORGLA01G0069200, ORGLA01G0097500, ORGLA01G0125400, ORGLA01G0208300, ORGLA01G0227300, ORGLA01G0243800, ORGLA01G0301500, ORGLA02G0038400, ORGLA02G0103200, ORGLA02G0129800, ORGLA02G0158600, ORGLA02G0167200,
ORGLA02G0171200, ORGLA02G0195700, ORGLA02G0227400, ORGLA02G0245800, ORGLA02G0261100, ORGLA03G0026600, ORGLA03G0041700, ORGLA03G0060500, ORGLA03G0065300, ORGLA03G0074300, ORGLA03G0100600, ORGLA03G0123000, ORGLA03G0128700, ORGLA03G0161800, ORGLA03G0210800, ORGLA03G0318800, ORGLA03G0411800, ORGLA04G0005500, ORGLA04G0118100, ORGLA04G0158600, ORGLA04G0172100, ORGLA05G0030300, ORGLA05G0092800, ORGLA05G0155400, ORGLA05G0158100,
ORGLA05G0207800, ORGLA05G0226400, ORGLA06G0022300, ORGLA06G0040700, ORGLA06G0108600, ORGLA06G0132900, ORGLA06G0201500, ORGLA06G0222500, ORGLA06G0236500, ORGLA06G0286200, ORGLA07G0076400, ORGLA07G0117900, ORGLA07G0154900, ORGLA07G0193900, ORGLA07G0210200, ORGLA08G0154900, ORGLA08G0158900, ORGLA08G0231900, ORGLA09G0003000, ORGLA09G0008800, ORGLA09G0057300, ORGLA09G0101500, ORGLA09G0102400, ORGLA09G0105800, ORGLA10G0141300,
ORGLA11G0049100, ORGLA11G0050000, ORGLA11G0051600, ORGLA11G0165400, ORGLA12G0043300, ORGLA12G0184300, ORGLA12G0203400

Regulon: ORGLA06G0244900 targets
